Fructose and mannose metabolism in Methylobacterium mesophilicum SR1 6 6
Subsystem of AGORA2 Methylobacterium mesophilicum SR1 6 6, a genome-scale metabolic model of Methylobacterium mesophilicum SR1 6 6, version 2.01. It holds 14 reactions and 10 genes.
Reactions are grouped by the subsystem they have in other AGORA2 strains.

1. L-fucose isomerase (FCI), EC 5.3.1.25
   L-fucose <=> L-fuculose  (cytoplasm)

2. L-fuculokinase (FCLK), EC 2.7.1.51
   ATP + L-fuculose => ADP + L-Fuculose 1-phosphate + H+  (cytoplasm)

3. L-fuculose 1-phosphate aldolase (FCLPA), EC 4.1.2.17
   L-Fuculose 1-phosphate <=> Dihydroxyacetone phosphate + (S)-lactaldehyde  (cytoplasm)

4. D-Fructose 1-Phosphate D-Glyceraldehyde-3-Phosphate-Lyase (FBA2), EC 4.1.2.13
   D-Fructose 1-phosphate <=> Dihydroxyacetone phosphate + D-Glyceraldehyde  (cytoplasm)
   Genes: g.32388.CDS.1182

5. Rhamnulose-1-phosphate aldolase (RMPA), EC 4.1.2.19
   L-Rhamnulose 1-phosphate <=> Dihydroxyacetone phosphate + (S)-lactaldehyde  (cytoplasm)
   Genes: g.32388.CDS.3117

6. Fucokinase (FK), EC 2.7.1.52
   ATP + L-fucose => ADP + L-Fucose 1-phosphate + H+  (cytoplasm)
   Genes: g.32388.CDS.3945

7. GDP-L-Fucose Synthase (GFUCS), EC 1.1.1.271
   GDP-4-dehydro-6-deoxy-alpha-D-mannose(2-) + H+ + NADPH => GDP-L-fucose(2-) + NADP+  (cytoplasm)
   Genes: g.32388.CDS.1

8. Mannose-1-Phosphate Guanylyltransferase (GDP) (MAN1PT2), EC 2.7.7.22
   GDP + H+ + D-Mannose 1-phosphate => GDP-alpha-D-mannose(2-) + phosphate  (cytoplasm)
   Genes: g.32388.CDS.2625 or g.32388.CDS.2625

9. Alpha-galactosidase (EC 3.2.1.22) (MANA4)
   H2O + mannotriose (beta-1,4) <=> D-Galactose + Melibiose  (cytoplasm)
   Genes: g.32388.CDS.2701

10. Phosphomannomutase (PMANM), EC 5.4.2.8
   D-Mannose 1-phosphate <=> D-Mannose 6-phosphate  (cytoplasm)
   Genes: g.32388.CDS.5866

11. xylose isomerase (XYLI2), EC 5.3.1.5
   D-glucose <=> D-Fructose  (cytoplasm)
   Genes: g.32388.CDS.4608

12. Hexokinase (D-Fructose:ATP) (HEX7), EC 2.7.1.1, 2.7.1.4
   ATP + D-Fructose => ADP + D-Fructose 6-phosphate + H+  (cytoplasm)
   Genes: g.32388.CDS.2564

13. D-Fructose-6-phosphate D-erythrose-4-phosphate-lyase (F6PE4PL), EC 4.1.2.22
   D-Fructose 6-phosphate + phosphate => Acetyl phosphate + D-Erythrose 4-phosphate + H2O  (cytoplasm)
   Genes: g.32388.CDS.3117

14. Ketohexokinase (KHK), EC 2.7.1.3
   ATP + D-Fructose => ADP + D-Fructose 1-phosphate + H+  (cytoplasm)
   Genes: g.32388.CDS.3220

Genes: g.32388.CDS.3117, g.32388.CDS.1182, g.32388.CDS.3945, g.32388.CDS.1, g.32388.CDS.2564, g.32388.CDS.3220, g.32388.CDS.2625, g.32388.CDS.2701, g.32388.CDS.5866, g.32388.CDS.4608